phosphatidylethanolamine biosynthesis II

Organism: Boechera stricta
Source: BstrictaCyc enzyme list, placed on PMN pathways by enzyme name (computationally predicted pathway/genome database)

Identifier: PWY4FS-6
Synonyms: Kennedy pathway
Pathway class: Phosphatidylethanolamine Biosynthesis
Evidence in the reference record: computational

Summary (from the reference record of this pathway):
Phospholipids are the major structural components of biological membranes in plants, animals, and yeasts. In plants, phospholipids predominate extra-chloroplast membranes including the plasma membrane, mitochondria membrane, endoplasmic reticulum, and microsomal membrane, with phosphatidylcholine and phosphatidylethanolamine being the major constituents. Phospholipids are mostly synthesized in the endoplasmic reticulum membrane. Once synthesized, they are transported to other phospholipid containing membranes. There are at least three different pathways contribute to phosphatidylethanolamine biosynthesis, the decarboxylation pathway (phosphatidylserine and phosphatidylethanolamine biosynthesis I), the phosphoethanolamine transfer pathway (depicted here), and the base (head group) exchange reaction (a phosphatidylethanolamine + L-serine <=> a phosphatidylserine + ethanolamine). The phosphoethanolamine transfer pathway (this one) is believed to be the major pathway in phosphatidylserine biosynthesis.

Steps:
1. H+ + L-serine => ethanolamine + CO2 (EC 4.1.1; RXN-5641)
   no enzyme is linked to this step in the database
2. ethanolamine + ATP => H+ + O-phosphoethanolamine + ADP (EC 2.7.1.82; ETHANOLAMINE-KINASE-RXN)
   enzyme: ethanolamine kinase, encoded by Bostr.25463s0342, Bostr.29505s0013, Bostr.10273s0189, Bostr.3288s0077
3. H+ + O-phosphoethanolamine + CTP => CDP-ethanolamine + diphosphate (EC 2.7.7.14; 2.7.7.14-RXN)
   enzyme: ethanolamine-phosphate cytidylyltransferase, encoded by Bostr.23794s0205
4. a 1,2-diacyl-sn-glycerol + CDP-ethanolamine => a phosphatidylethanolamine + CMP + H+ (EC 2.7.8.1; ETHANOLAMINEPHOSPHOTRANSFERASE-RXN)
   enzyme: 1,2-diacyl-sn-glycerol ethanolaminephosphotransferase, encoded by Bostr.0556s0226, Bostr.13671s0100

Genes (7): Bostr.25463s0342, Bostr.29505s0013, Bostr.10273s0189, Bostr.3288s0077, Bostr.23794s0205, Bostr.0556s0226, Bostr.13671s0100
